IMP biosynthesis via salvage pathway in Corynebacterium testudinoris

Class: Purine metabolism. Proteins placed by automatic annotation (unreviewed entries).

Sub-pathway: IMP from hypoxanthine
Step 1 of 1: hypoxanthine phosphoribosyltransferase (EC 2.4.2.8). Genes: hpt (CTEST_11705, A0A0G3HCT4)
  GMP + diphosphate = guanine + 5-phospho-alpha-D-ribose 1-diphosphate [RHEA:25424]
  IMP + diphosphate = hypoxanthine + 5-phospho-alpha-D-ribose 1-diphosphate [RHEA:17973]
